AGORA2 Schaalia hyovaginalis BSM 389 WT 23D: Valine, leucine, and isoleucine metabolism
Organism: Schaalia hyovaginalis BSM 389 WT 23D
22 reactions and 11 genes.

1. (R)-2,3-Dihydroxy-3-methylpentanoate:NADP+ oxidoreductase (23DHMPO), EC 1.1.1.86
   (R)-2,3-Dihydroxy-3-methylpentanoate + Nicotinamide adenine dinucleotide phosphate <=> (R)-3-Hydroxy-3-methyl-2-oxopentanoate + proton + Nicotinamide adenine dinucleotide phosphate - reduced  (cytosol)
   Genes: Schaalia_hyovaginalis_BSM_389_WT_23D.RAST.CDS.1140

2. (S)-2-Aceto-2-hydroxybutanoate isomerase (2AHBUTI), EC 1.1.1.86, 5.4.99.3
   (S)-2-Aceto-2-hydroxybutanoate <=> (R)-3-Hydroxy-3-methyl-2-oxopentanoate  (cytosol)
   Genes: Schaalia_hyovaginalis_BSM_389_WT_23D.RAST.CDS.1140

3. (S)-2-methylbutanoyl-CoA:enzyme N6-(dihydrolipoyl)lysine S-(2-methylbutanoyl)transferase (2MEBCOADH), EC 2.3.1.168
   2-methylbutanoyl-CoA(4-) + dihydrolipoamide <=> S-(2-Methylbutanoyl)-dihydrolipoamide + Coenzyme A  (cytosol)
   Genes: Schaalia_hyovaginalis_BSM_389_WT_23D.RAST.CDS.1567

4. 3-methylbutanoyl-CoA:enzyme N6-(dihydrolipoyl)lysine (3MEBCOADH), EC 2.3.1.168
   dihydrolipoamide + Isovaleryl-CoA <=> S-(2-Methylbutanoyl)-dihydrolipoamide + Coenzyme A  (cytosol)
   Genes: Schaalia_hyovaginalis_BSM_389_WT_23D.RAST.CDS.1567

5. dihydroxy-acid dehydratase (2,3-dihydroxy-3-methylbutanoate) (DHAD1), EC 4.2.1.9
   (R)-2,3-Dihydroxy-3-methylbutanoate => 3-methyl-2-oxobutanoate + Water  (cytosol)
   Genes: Schaalia_hyovaginalis_BSM_389_WT_23D.RAST.CDS.1146

6. 3-methyl-2-oxobutanoate synthase (3MOBS), EC 2.3.3.13, 4.1.3.12
   3-Carboxy-3-hydroxy-4-methylpentanoate + Coenzyme A + proton <=> 3-methyl-2-oxobutanoate + Acetyl-CoA + Water  (cytosol)
   Genes: Schaalia_hyovaginalis_BSM_389_WT_23D.RAST.CDS.1840

7. Valine Transaminase (VALTA), EC 2.6.1.42, 2.6.1.6
   2-Oxoglutarate + L-valine <=> 3-methyl-2-oxobutanoate + L-glutamate  (cytosol)
   Genes: Schaalia_hyovaginalis_BSM_389_WT_23D.RAST.CDS.1142

8. Isoleucine Transaminase (ILETA), EC 2.6.1.42
   2-Oxoglutarate + L-isoleucine <=> 3-methyl-2-oxopentanoate + L-glutamate  (cytosol)
   Genes: Schaalia_hyovaginalis_BSM_389_WT_23D.RAST.CDS.1142

9. Leucine Transaminase (LEUTA), EC 2.6.1.42, 2.6.1.6, 2.6.1.67
   2-Oxoglutarate + L-leucine <=> 4-methyl-2-oxopentanoate + L-glutamate  (cytosol)
   Genes: Schaalia_hyovaginalis_BSM_389_WT_23D.RAST.CDS.1142

10. 2-oxoisovalerate dehydrogenase (acylating; 4-methyl-2-oxopentaoate) (OIVD1r), EC 1.2.1.25
   4-methyl-2-oxopentanoate + Coenzyme A + Nicotinamide adenine dinucleotide <=> Carbon dioxide + Isovaleryl-CoA + Nicotinamide adenine dinucleotide - reduced  (cytosol)

11. Dihydroxy-acid dehydratase (2,3-dihydroxy-3-methylpentanoate) (DHAD2), EC 4.2.1.9
   (R)-2,3-Dihydroxy-3-methylpentanoate => 3-methyl-2-oxopentanoate + Water  (cytosol)
   Genes: Schaalia_hyovaginalis_BSM_389_WT_23D.RAST.CDS.1146

12. 2-methylpropanoyl-coa[c]:enzyme N6-(dihydrolipoyl)lysine (DHLCOALT), EC 2.3.1.168
   dihydrolipoamide + isobutyryl-CoA(4-) <=> S-(2-Methylpropanoyl)-dihydrolipoamide + Coenzyme A  (cytosol)
   Genes: Schaalia_hyovaginalis_BSM_389_WT_23D.RAST.CDS.1567

13. 3-isopropylmalate dehydrogenase (EC 1.1.1.85) (IPMDr)
   3-Carboxy-2-hydroxy-4-methylpentanoate + Nicotinamide adenine dinucleotide <=> 3-Carboxy-4-methyl-2-oxopentanoate + proton + Nicotinamide adenine dinucleotide - reduced  (cytosol)
   Genes: Schaalia_hyovaginalis_BSM_389_WT_23D.RAST.CDS.1141

14. 3-isopropylmalate dehydratase (IPPMIa), EC 4.2.1.33
   3-Carboxy-2-hydroxy-4-methylpentanoate <=> 2-Isopropylmaleate + Water  (cytosol)
   Genes: Schaalia_hyovaginalis_BSM_389_WT_23D.RAST.CDS.1162 or (Schaalia_hyovaginalis_BSM_389_WT_23D.RAST.CDS.1162 and Schaalia_hyovaginalis_BSM_389_WT_23D.RAST.CDS.1161) or Schaalia_hyovaginalis_BSM_389_WT_23D.RAST.CDS.1161

15. 2-isopropylmalate hydratase (IPPMIb), EC 4.2.1.33
   2-Isopropylmaleate + Water <=> 3-Carboxy-3-hydroxy-4-methylpentanoate  (cytosol)
   Genes: Schaalia_hyovaginalis_BSM_389_WT_23D.RAST.CDS.1162 or (Schaalia_hyovaginalis_BSM_389_WT_23D.RAST.CDS.1162 and Schaalia_hyovaginalis_BSM_389_WT_23D.RAST.CDS.1161) or Schaalia_hyovaginalis_BSM_389_WT_23D.RAST.CDS.1161

16. ketol-acid reductoisomerase (2,3-dihydroxy-3-methylbutanoate) (KARA1), EC 1.1.1.86
   (R)-2,3-Dihydroxy-3-methylbutanoate + Nicotinamide adenine dinucleotide phosphate <=> (S)-2-Acetolactate + proton + Nicotinamide adenine dinucleotide phosphate - reduced  (cytosol)
   Genes: Schaalia_hyovaginalis_BSM_389_WT_23D.RAST.CDS.1140

17. 2-Acetolactate pyruvate-lyase (carboxylating) (ACLS_b), EC 2.2.1.6
   (S)-2-Acetolactate + Thiamine diphosphate <=> Hydroxy ethyl Thiamin diphosphate + Pyruvate  (cytosol)
   Genes: Schaalia_hyovaginalis_BSM_389_WT_23D.RAST.CDS.1139 and Schaalia_hyovaginalis_BSM_389_WT_23D.RAST.CDS.1138

18. (S)-2-Aceto-2-hydroxybutanoate pyruvate-lyase (carboxylating) (ACHBPL), EC 2.2.1.6
   2-Oxobutanoate + Hydroxy ethyl Thiamin diphosphate <=> (S)-2-Aceto-2-hydroxybutanoate + Thiamine diphosphate  (cytosol)
   Genes: Schaalia_hyovaginalis_BSM_389_WT_23D.RAST.CDS.1139 and Schaalia_hyovaginalis_BSM_389_WT_23D.RAST.CDS.1138

19. pyruvatethiamin diphosphate acetaldehydetransferase (ACLS_a), EC 2.2.1.6
   proton + Pyruvate + Thiamine diphosphate => Carbon dioxide + Hydroxy ethyl Thiamin diphosphate  (cytosol)
   Genes: (Schaalia_hyovaginalis_BSM_389_WT_23D.RAST.CDS.1139 and Schaalia_hyovaginalis_BSM_389_WT_23D.RAST.CDS.1138) or Schaalia_hyovaginalis_BSM_389_WT_23D.RAST.CDS.1378

20. Lipoamide synthase (LPAMS), EC 1.2.4.1
   S-Acetyldihydrolipoamide + Thiamine diphosphate => Hydroxy ethyl Thiamin diphosphate + lipoamide  (cytosol)
   Genes: Schaalia_hyovaginalis_BSM_389_WT_23D.RAST.CDS.1378

21. (S)-2-Acetolactate isomerase (ALACI), EC 5.4.99.3, 1.1.1.86
   (S)-2-Acetolactate <=> 2-Oxo-3-hydroxyisovalerate  (cytosol)
   Genes: Schaalia_hyovaginalis_BSM_389_WT_23D.RAST.CDS.1140

22. ketol-acid reductoisomerase (2,3-dihydroxy-3-methylbutanoate) (KARA3), EC 1.1.1.86
   (R)-2,3-Dihydroxy-3-methylbutanoate + Nicotinamide adenine dinucleotide phosphate <=> 2-Oxo-3-hydroxyisovalerate + proton + Nicotinamide adenine dinucleotide phosphate - reduced  (cytosol)
   Genes: Schaalia_hyovaginalis_BSM_389_WT_23D.RAST.CDS.1140

Genes: Schaalia_hyovaginalis_BSM_389_WT_23D.RAST.CDS.1140, Schaalia_hyovaginalis_BSM_389_WT_23D.RAST.CDS.1567, Schaalia_hyovaginalis_BSM_389_WT_23D.RAST.CDS.1840, Schaalia_hyovaginalis_BSM_389_WT_23D.RAST.CDS.1139, Schaalia_hyovaginalis_BSM_389_WT_23D.RAST.CDS.1138, Schaalia_hyovaginalis_BSM_389_WT_23D.RAST.CDS.1378, Schaalia_hyovaginalis_BSM_389_WT_23D.RAST.CDS.1146, Schaalia_hyovaginalis_BSM_389_WT_23D.RAST.CDS.1142, Schaalia_hyovaginalis_BSM_389_WT_23D.RAST.CDS.1141, Schaalia_hyovaginalis_BSM_389_WT_23D.RAST.CDS.1162, Schaalia_hyovaginalis_BSM_389_WT_23D.RAST.CDS.1161